One subsystem of Gut microbiome atlas model msp_0434, a genome-scale metabolic model of unclassified Ruminococcus (metagenomic species pangenome msp_0434): 3 reactions.
The model file names no subsystems; reactions are grouped by the subsystem or pathway that their identifiers have in BiGG, VMH, KEGG or MetaCyc, so a group may be only a fragment of its pathway.

1. (S)-3-Hydroxy-3-methylglutaryl-CoA acetoacetate-lyase, EC 4.1.3.4
   HMG-CoA ⇌ Acetyl-CoA + Acetoacetate  (cytosol)

2. Succinyl-CoA:3-oxo-acid CoA-transferase, EC 2.8.3.5
   Succinyl-CoA + Acetoacetate ⇌ Succinate + Acetoacetyl-CoA  (cytosol)

3. (R)-3-Hydroxybutanoate:NAD+ oxidoreductase, EC 1.1.1.30
   NAD + (R)-3-Hydroxybutanoate ⇌ NADH + H+ + Acetoacetate  (cytosol)

Subsystem: Synthesis and degradation of ketone bodies